Lipoprotein biosynthesis (diacylglyceryl transfer) in Moraxella cuniculi DSM 21768

Class: Protein modification. Proteins placed by automatic annotation (unreviewed entries).

Member: phosphatidylglycerol--prolipoprotein diacylglyceryl transferase (EC 2.5.1.145). Genes: lgt (SAMN02745664_11538, A0A1N7FPG2)
  L-cysteinyl-[prolipoprotein] + a 1,2-diacyl-sn-glycero-3-phospho-(1'-sn-glycerol) = an S-1,2-diacyl-sn-glyceryl-L-cysteinyl-[prolipoprotein] + sn-glycerol 1-phosphate + H(+) [RHEA:56712]
